Methylglyoxal degradation in Gillisella taibaishanensis

Class: Secondary metabolite metabolism. Proteins placed by automatic annotation (unreviewed entries).

Sub-pathway: (R)-lactate from methylglyoxal
Step 2 of 2: hydroxyacylglutathione hydrolase (EC 3.1.2.6). Genes: gloB (BJF91_00385, A0A1Q9A2C5)
  an S-(2-hydroxyacyl)glutathione + H2O = a 2-hydroxy carboxylate + glutathione + H(+) [RHEA:21864]

Not placed at a step:
Other members. Genes: BJF91_17345 (A0A1Q9A2Q5)
